Pdlim2
Organism: Mus musculus (translated from human by orthology)
Evidence: text mining, prediction, high-throughput screens or automatic expansion of pathway diagrams; not curated as such by hand
Identifier: Q8R1G6
Protein name: PDZ and LIM domain protein 2

Text-mined or predicted regulation:
Hif1a (Hypoxia-inducible factor 1-alpha) regulates transcription of Pdlim2 [HTRIdb, PAZAR, DoRothEA confidence D; PMID 19828020]
Transcription factors without a cited paper, each regulates transcription of Pdlim2: Cebpa, Epas1, Foxa1, Hnf4a, Tfap2c, Znf263 [PAZAR, DoRothEA confidence D]; Ctcf, Spi1 [ENCODE-proximal, PAZAR, DoRothEA confidence D]; Esr1, Ets1 [HOCOMOCO, PAZAR, DoRothEA confidence C]; Klf5 [ReMap, DoRothEA confidence D]